Organism: Borrelia hermsii HS1, genome GCF_001660005.1 (Spirochaetota); 3 of 13 orthologous groups of one pathway present.

- CoaBC, Phosphopantothenoylcysteine synthetase (COG0452; EC 4.1.1.36;EC 6.3.2.5): AXX13_RS04125 (WP_043924502.1, 391 aa)
  N-[(R)-4-phosphopantothenoyl]-L-cysteine + H(+) = (R)-4'-phosphopantetheine + CO2; (R)-4'-phosphopantothenate + L-cysteine + CTP = N-[(R)-4-phosphopantothenoyl]-L-cysteine + CMP + diphosphate + H(+)
- CoaD, Phosphopantetheine adenylyltransferase (COG0669; EC 2.7.7.3): AXX13_RS03530 (WP_012422451.1, 165 aa)
  (R)-4'-phosphopantetheine + ATP + H(+) = 3'-dephospho-CoA + diphosphate
- CoaE, Dephospho-CoA kinase (COG0237; EC 2.7.1.24): AXX13_RS02735 (WP_012422304.1, 198 aa)
  3'-dephospho-CoA + ATP = ADP + CoA + H(+)
Not found in this genome: PanB (COG0413), PanE (COG1893), PanD (COG0853), GadA (COG0076), PanC (COG0414), aPPS (COG1701), CoaA (COG1072), PanK (COG5146), PoK (COG1829), CAB4 (COG1019)

Pathway or system: Pantothenate/CoA biosynthesis.
